GDP-alpha-D-mannose biosynthesis in Brugia timori

Class: Nucleotide-sugar biosynthesis. Proteins placed by automatic annotation (unreviewed entries).

Sub-pathway: alpha-D-mannose 1-phosphate from D-fructose 6-phosphate
Step 1 of 2: mannose-6-phosphate isomerase (EC 5.3.1.8). Genes: BTMF_LOCUS9440 (A0A0R3QUK4), BTMF_LOCUS13312 (A0A0R3R5M7)
  D-mannose 6-phosphate = D-fructose 6-phosphate [RHEA:12356]
Step 2 of 2: phosphomannomutase (EC 5.4.2.8). Genes: BTMF_LOCUS13180 (A0A3P7Z1D5)
  alpha-D-mannose 1-phosphate = D-mannose 6-phosphate [RHEA:11140]

Not placed at a step:
Other members. Genes: BTMF_LOCUS1263 (A0A0R3Q6I1)
